L-proline degradation into L-glutamate in Actinia tenebrosa

Class: Amino-acid degradation. Proteins placed by automatic annotation (unreviewed entries).

Sub-pathway: L-glutamate from L-proline
Step 2 of 2: L-glutamate gamma-semialdehyde dehydrogenase (EC 1.2.1.88). Genes: LOC116293545 (A0A6P8HW32)
  L-glutamate 5-semialdehyde + NAD(+) + H2O = L-glutamate + NADH + 2 H(+) [RHEA:30235]
